A KEGG organism pathway
Organism: Leptosomus discolor (cuckoo roller) (Eukaryotes > Animals > Birds > other Telluraves)
The steps and any description are KEGG's general ones. This genome's genes are matched to them by orthology.

Interactions and regulation (reference wiring, genes placed by orthology):
DNASE2B indirectly inhibits DNA.
DNA activates CGAS and DDX41.
DDX41 activates STING1.
CGAS induces expression of Cyclic GMP-AMP.
Cyclic GMP-AMP activates STING1 by binding.
SAMHD1 indirectly inhibits DNA.
ADAR indirectly inhibits DNA.
MAVS indirectly activates NFKB1.
MAVS binds STING1.
NFKB1 induces expression of IL6.
The complex of ZDHHC1 + STING1 activates TBK1 and IKBKE.
RIPK1 activates CHUK/IKBKB by phosphorylation.
CHUK/IKBKB phosphorylates NFKBIA.
NFKBIA dissociates from NFKB1.
NFKB1 induces expression of 104349493 [CCL4]/104341251 [CCL4] and CCL5.
NLRP6 activates the complex of RIPK1 + FADD + 104340060 [CASP1] + CASP8/104346345 [CASP8].
CASP8/104346345 [CASP8] activates CASP3/CASP7.
CASP3/CASP7 activates GSDME.
104340060 [CASP1] activates 104349943 [IL1B] and IL18.

Genes:
POLR3A (104339904): DNA-directed RNA polymerase III subunit RPC1 [K03018; EC 2.7.7.6]
POLR3E (104355008): DNA-directed RNA polymerase III subunit RPC5 isoform X1 [K14721]
POLR1C (104339972): DNA-directed RNA polymerases I and III subunit RPAC1 [K03027]
104352467: DNA-directed RNA polymerases I and III subunit RPAC2-like [K03020]
POLR3H (104355068): DNA-directed RNA polymerase III subunit RPC8 isoform X1 [K03022]
POLR3G (104340189): LOW QUALITY PROTEIN: DNA-directed RNA polymerase III subunit RPC7 [K03024]
POLR3F (104340869): DNA-directed RNA polymerase III subunit RPC6 [K03025]
POLR2E (104344256): DNA-directed RNA polymerases I, II, and III subunit RPABC1 [K03013]
POLR2F (104350304): DNA-directed RNA polymerases I, II, and III subunit RPABC2 [K03014]
POLR2H (104350011): DNA-directed RNA polymerases I, II, and III subunit RPABC3 isoform X1 [K03016]
POLR2K (104345740): DNA-directed RNA polymerases I, II, and III subunit RPABC4 [K03009]
MAVS (104345418): mitochondrial antiviral-signaling protein [K12648]
NFKB1 (104346188): nuclear factor NF-kappa-B p105 subunit [K02580]
IL6 (104345065): interleukin-6 [K05405]
G3BP1 (104351650): LOW QUALITY PROTEIN: ras GTPase-activating protein-binding protein 1 [K17265; EC 5.6.2.5, 5.6.2.3]
CGAS (104347026): cyclic GMP-AMP synthase [K17834; EC 2.7.7.86]
STING1 (104346674): stimulator of interferon genes protein [K12654]
ZDHHC1 (104343833): probable palmitoyltransferase ZDHHC1 [K20027; EC 2.3.1.225]
DDX41 (104349173): probable ATP-dependent RNA helicase DDX41 [K13116; EC 5.6.2.7]
TBK1 (104340499): serine/threonine-protein kinase TBK1 [K05410; EC 2.7.11.10]
IKBKE (104350608): inhibitor of nuclear factor kappa-B kinase subunit epsilon [K07211; EC 2.7.11.10]
104352179: interferon beta-like [K05414]
104353719: interferon kappa-like [K05414]
104350945: interferon type B-like [K05415]
RIPK1 (104347921): receptor-interacting serine/threonine-protein kinase 1 [K02861; EC 2.7.11.1]
CHUK (104352921): inhibitor of nuclear factor kappa-B kinase subunit alpha [K04467; EC 2.7.11.10]
IKBKB (104340350): inhibitor of nuclear factor kappa-B kinase subunit beta [K07209; EC 2.7.11.10]
NFKBIA (104348772): NF-kappa-B inhibitor alpha [K04734]
104349493: C-C motif chemokine 4 homolog [K12964]
104341251: C-C motif chemokine 4-like [K12964]
CCL5 (104341586): C-C motif chemokine 5 [K12499]
NLRP6 (104354256): NACHT, LRR and PYD domains-containing protein 3 [K12800]
FADD (104341000): FAS-associated death domain protein [K02373]
104346345: caspase-8-like [K04398; EC 3.4.22.61]
CASP8 (104342577): caspase-8 [K04398; EC 3.4.22.61]
104340060: caspase-1-like [K01370; EC 3.4.22.36]
MLKL (104346790): mixed lineage kinase domain-like protein [K08849; EC 2.7.11.1]
CASP3 (104353695): caspase-3 [K02187; EC 3.4.22.56]
CASP7 (104345830): caspase-7 [K04397; EC 3.4.22.60]
GSDME (104340736): non-syndromic hearing impairment protein 5 [K22146]
104349943: LOW QUALITY PROTEIN: interleukin-1 beta-like [K04519]
IL18 (104352779): interleukin-18 [K05482]
ADAR (104354195): double-stranded RNA-specific adenosine deaminase [K12968; EC 3.5.4.37]
SAMHD1 (104351528): deoxynucleoside triphosphate triphosphohydrolase SAMHD1 [K22544; EC 3.1.5.-]
DNASE2B (104348208): deoxyribonuclease-2-beta [K01158; EC 3.1.22.1]

This pathway is Cytosolic DNA-sensing pathway - Leptosomus discolor (cuckoo roller).
KEGG pathway ldi04623
Class: Organismal Systems > Immune system

Specific families of pattern recognition receptors are responsible for detecting foreign DNA from invading microbes or host cells and generating innate immune responses. DAI is the first identified sensor of cytosolic DNA which activates the IRF and NF-{kappa}B transcription factors, leading to production of type I interferon and other cytokines. The second type of cytoplasmic DNA sensor is AIM2. Upon sensing DNA, AIM2 triggers the assembly of the inflammasome, culminating in interleukin maturation. In addition to these receptors, there is a mechanism to sense foreign DNA, with the host RNA polymerase III converting the DNA into RNA for recognition by the RNA sensor RIG-I. These pathways provide various means to alert the cell.
